DUMP biosynthesis in Parasutterella muris

Class: Pyrimidine metabolism. Proteins placed by automatic annotation (unreviewed entries).

Sub-pathway: dUMP from dCTP (dUTP route)
Step 2 of 2: dUTP diphosphatase (EC 3.6.1.23). Genes: dut (E5987_04790, A0A6L6YFN8)
  dUTP + H2O = dUMP + diphosphate + H(+) [RHEA:10248]
